Path2Models BMID000000140908: Reactions with no subsystem (part 6 of 6)
Organism: Vibrio sp. EJY3
912 reactions and 708 genes.

reaction | equation | compartment | EC | gene rule | PMID
MNXR22479_i | a large-branched glucan + H2O <-> a long-linear glucan | intracellular | 3.2.1.41 | MetaCyc_GJV8_4814_MONOMER | -
MNXR63885_i | phosphate + alpha-D-glucose <-> alpha-D-glucose 1-phosphate(2-) + alpha-D-glucose | intracellular | 2.4.1.1 | MetaCyc_GJV8_4804_MONOMER | -
MNXR62020_i | H2O + alpha-D-glucose <-> alpha-D-glucose + alpha-D-glucose | intracellular | 3.2.1.20 | MetaCyc_GJV8_2199_MONOMER | -
MNXR61734_i | H2O + alpha-D-glucose <-> alpha-maltohexaose + alpha-D-glucose | intracellular | 3.2.1.1, 3.2.1.98 | MetaCyc_GJV8_4518_MONOMER or MetaCyc_GJV8_4800_MONOMER or MetaCyc_GJV8_19_MONOMER | -
MNXR61869_i | H2O + alpha-D-glucose <-> alpha-maltopentaose + alpha-D-glucose | intracellular | 3.2.1.1 | MetaCyc_GJV8_4518_MONOMER or MetaCyc_GJV8_4800_MONOMER or MetaCyc_GJV8_19_MONOMER | -
MNXR61972_i | ADP + alpha-D-glucose <-> ADP-D-glucose + alpha-D-glucose | intracellular | 2.4.1.21 | MetaCyc_GJV8_995_MONOMER | -
MNXR14470_i | H2O + nigerose <-> 2 alpha-D-glucose | intracellular | 3.2.1.-, 3.2.1.20, 3.2.1.3 | MetaCyc_GJV8_3469_MONOMER or MetaCyc_GJV8_3514_MONOMER or MetaCyc_GJV8_3795_MONOMER or MetaCyc_GJV8_4516_MONOMER or MetaCyc_GJV8_917_MONOMER | -
MNXR63373_i | alpha-D-glucose <-> starch | intracellular | 2.4.1.18 | MetaCyc_GJV8_4802_MONOMER | -
MNXR22478_i | starch + H2O <-> a large-branched glucan | intracellular | 3.2.1.1 | MetaCyc_GJV8_4518_MONOMER or MetaCyc_GJV8_4800_MONOMER or MetaCyc_GJV8_19_MONOMER | -
MNXR20531_i | H2O + maltose 6'-phosphate(2-) <-> beta-D-glucose + beta-D-glucose 6-phosphate(2-) | intracellular | 3.2.1.122 | MetaCyc_GJV8_4627_MONOMER | -
MNXR24841_i | H2O + alpha,alpha-trehalose 6-phosphate(2-) <-> beta-D-glucose + beta-D-glucose 6-phosphate(2-) | intracellular | 3.2.1.93 | MetaCyc_GJV8_674_MONOMER | -
MNXR19759_i | beta-D-fructofuranose + beta-D-glucose 6-phosphate(2-) <-> sucrose 6(F)-phosphate(2-) + H2O | intracellular | 3.2.1.26 | MetaCyc_GJV8_1287_MONOMER | -
MNXR63976_i | H2O + methyl β-D-glucoside 6-phosphate <-> methanol + beta-D-glucose 6-phosphate(2-) | intracellular | 3.2.1.86 | MetaCyc_GJV8_3516_MONOMER | -
MNXR62022_i | methanol + peptidyl-glutamate <-> a protein-L-glutamate--O5-methyl-ester + H2O | intracellular | 3.1.1.61 | MetaCyc_GJV8_2335_MONOMER | -
MNXR61903_i | S-adenosyl-L-methionine + peptidyl-glutamate <-> a protein-L-glutamate--O5-methyl-ester + S-adenosyl-L-homocysteine | intracellular | 2.1.1.80 | MetaCyc_GJV8_747_MONOMER | -
MNXR57392_i | H(+) + 5-methylcytosine1407 in 16S rRNA + S-adenosyl-L-homocysteine <-> cytosine1407 in 16S rRNA + S-adenosyl-L-methionine | intracellular | 2.1.1.178 | MetaCyc_GJV8_1572_MONOMER | -
MNXR64212_i | H(+) + S-adenosyl-L-homocysteine + a tRNA containing 5-methyluridine54 <-> S-adenosyl-L-methionine + a tRNA uridine54 | intracellular | 2.1.1.35 | MetaCyc_GJV8_3068_MONOMER | -
MNXR21002_i | H(+) + methanol + indole-3-acetate <-> methyl indole-3-acetate + H2O | intracellular | 3.1.1.1 | MetaCyc_GJV8_1407_MONOMER | -
MNXR63853_i | polynucleotide <-> tRNA containing 5,6-dihydrouridine | intracellular | - | MetaCyc_GJV8_2197_MONOMER or MetaCyc_GJV8_2866_MONOMER | -
MNXR59540_i: L-Leucyl-tRNA:protein leucyltransferase | Leu-tRNA(Leu) + protein polypeptide chain <-> L-leucyl-protein + polynucleotide | intracellular | 2.3.2.6 | MetaCyc_GJV8_989_MONOMER | -
MNXR61873_i | H2O + N-substituted aminoacyl-tRNA <-> an N-substituted amino acid + polynucleotide | intracellular | 3.1.1.29 | MetaCyc_GJV8_715_MONOMER | -
MNXR9881_i | 2 H2O + CTP(3-) <-> H(+) + 2 H(+) + CMP + 2 phosphate | intracellular | 3.6.1.5 | - | -
MNXR61613_i | pyruvate + 3'-phospho-L-histidine <-> a [protein]-L-histidine + phosphoenolpyruvate | intracellular | 2.7.3.9 | MetaCyc_GJV8_761_MONOMER or MetaCyc_GJV8_1833_MONOMER | -
MNXR19579_i | H(+) + a protein N-phospho-L-histidine + ADP <-> ATP + a [protein]-L-histidine | intracellular | 2.7.13.3 | MetaCyc_GJV8_609_MONOMER or MetaCyc_GJV8_1409_MONOMER or MetaCyc_GJV8_1686_MONOMER or MetaCyc_GJV8_1751_MONOMER | -
MNXR1539_i: Phosphoenolpyruvate:glycerone phosphotransferase | pyruvate + glycerone phosphate <-> glycerone + phosphoenolpyruvate | intracellular | 2.7.1.121 | MetaCyc_GJV8_3612_MONOMER | -
MNXR22557_i | pyruvate + hydroxylamine <-> H2O + pyruvate oxime | intracellular | - | - | -
MNXR20332_i | a cis-3-enoyl-CoA <-> a trans-2-enoyl-CoA | intracellular | 5.3.3.8 | MetaCyc_GJV8_29_MONOMER | -
MNXR37677_i | purine ribonucleoside + arsenate(2-) <-> ribose-1-arsenate + purine nucleobase | intracellular | 2.4.2.1 | MetaCyc_GJV8_4737_MONOMER or MetaCyc_GJV8_2555_MONOMER | -
RXN-14029 | a purine 2'-deoxyribonucleoside: + phosphate <-> purine nucleobase + 2-deoxy-alpha-D-ribose 1-phosphate(2-) | intracellular | - | MetaCyc_GJV8_4737_MONOMER or MetaCyc_GJV8_2555_MONOMER | -
MNXR37237_i | purine ribonucleoside + phosphate <-> alpha-D-ribose 1-phosphate(2-) + purine nucleobase | intracellular | 2.4.2.1 | MetaCyc_GJV8_4737_MONOMER or MetaCyc_GJV8_2555_MONOMER | -
MNXR24137_i | uracil + an AP(apurinic or apyrimidinic) site created by glycosylic bond cleavage <-> a DNA with uracil | intracellular | 3.2.2.27 | MetaCyc_GJV8_463_MONOMER or MetaCyc_GJV8_3037_MONOMER | -
MNXR21031_i | (5-hydroxyindol-3-yl)acetaldehyde + L-cysteine zwitterion <-> 5-hydroxyindole thiazolidine carboxylate + H2O | intracellular | - | - | -
MNXR63889_i | H(+) + ADP + 3-(3-sn-phosphatidyl)-sn-glycerol 1-phosphate <-> ATP + sn-glycerol 3-phosphate(2-) | intracellular | - | MetaCyc_GJV8_3881_MONOMER | -
RXN-13805 | hexadecanedioyl-CoA: C37H60N7O19P3S + sn-glycerol 3-phosphate(2-) <-> CoA + 1-C16:0-DCA-2-LPA: C19H35O9P | intracellular | - | MetaCyc_GJV8_381_MONOMER or MetaCyc_GJV8_3075_MONOMER | -
MNXR61965_i | keto-D-fructuronate <-> D-glucuronate | intracellular | 5.3.1.12 | - | -
MNXR63914_i | alpha-lactose <-> beta-(1->6)-galactobiose | intracellular | 3.2.1.- | MetaCyc_GJV8_4872_MONOMER or MetaCyc_GJV8_1875_MONOMER | -
RXN-13908 | 10-formyltetrahydrofolate-4a-carbinolamine: C20H21N7O8 <-> q-10-formyldihydrofolate: C20H19N7O7 + H2O | intracellular | - | MetaCyc_GJV8_4425_MONOMER | -
MNXR22800_i | 2 a biotinylated [BCCP monomer] <-> a biotinylated [BCCP dimer] | intracellular | - | - | -
MNXR30608_i: citrate hydroxymutase | isocitrate(3-) <-> citrate | intracellular | 4.2.1.3 | VEJY3_07845 or VEJY3_12910 or VEJY3_22901 | -
MNXR6217_i: 3-isopropylmalate dehydratase | (2S)-2-isopropylmalate(2-) <-> (2R,3S)-3-isopropylmalate(2-) | intracellular | 4.2.1.33 | VEJY3_01680 or VEJY3_01675 or MetaCyc_GJV8_346_MONOMER or MetaCyc_GJV8_347_MONOMER | -
MNXR11794_i: ATP:D-hexose 6-phosphotransferase | H(+) + D-hexose 6-phosphate + ADP <-> D-hexose + ATP | intracellular | 2.7.1.1 | MetaCyc_GJV8_4409_MONOMER | -
MNXR61709_i | an oligosaccharide + a fucose + a fucose sulfate <-> a fucoidan + H2O | intracellular | 3.2.1.44 | MetaCyc_GJV8_2302_MONOMER | -
MNXR61684_i | alpha-L-fucopyranose + fragments of immunoglobuline G glycopeptide <-> an immunoglobulin G glycopeptide + H2O | intracellular | 3.2.1.127 | MetaCyc_GJV8_2302_MONOMER | -
MNXR24228_i | GlcNAc-1,6-anhMurNAc-L-Ala-γ-D-Glu-DAP-D-Ala + H2O <-> N-acetyl-β-D-glucosamine(anhydrous)-N-acetylmuramate + L-alanyl-gamma-D-glutamyl-meso-diaminopimelate-D-alanine | intracellular | 3.5.1.28 | MetaCyc_GJV8_2643_MONOMER or MetaCyc_GJV8_2947_MONOMER | -
MNXR63890_i | N-acetyl-beta-D-glucosamine + 1,6-anhydro-N-acetyl-beta-muramate <-> N-acetyl-β-D-glucosamine(anhydrous)-N-acetylmuramate + H2O | intracellular | 3.2.1.52 | MetaCyc_GJV8_505_MONOMER or MetaCyc_GJV8_1749_MONOMER or MetaCyc_GJV8_2610_MONOMER | -
MNXR5372_i | H(+) + D-xylulose 5-phosphate(2-) + ADP <-> ATP + D-xylulose | intracellular | 2.7.1.17 | MetaCyc_GJV8_4342_MONOMER | -
MNXR32942_i | aldehydo-D-xylose <-> D-xylulose | intracellular | 5.3.1.5 | - | -
MNXR61924_i | D-lyxose <-> D-ribulose | intracellular | 5.3.1.3 | MetaCyc_GJV8_4298_MONOMER | -
MNXR4586_i | H(+) + D-ribulose 5-phosphate(2-) + ADP <-> ATP + D-ribulose | intracellular | 2.7.1.16, 2.7.1.47 | - | -
MNXR9194_i | a 23S rRNA pseudouridine746 <-> a 23S rRNA uridine746 | intracellular | 5.4.99.29 | MetaCyc_GJV8_517_MONOMER | -
MNXR19809_i | a (1->5)-α-L-arabinan oligosaccharide <-> an L-arabinan + H2O | intracellular | 3.2.1.99 | MetaCyc_GJV8_4894_MONOMER | -
MNXR20312_i | a protein with oxidized disulfide bonds <-> a protein with reduced sulfide groups | intracellular | - | MetaCyc_GJV8_4203_MONOMER | -
MNXR9565_i | H(+) + H2O + guanidine + (S)-1-pyrroline-5-carboxylate <-> H(+) + N(omega)-hydroxyarginine | intracellular | 1.14.11.34 | - | -
MNXR726_i: ATP:1,6-anhydro-N-acetylmuramate 6-phosphotransferase | H2O + 1,6-anhydro-N-acetyl-beta-muramate + ATP <-> H(+) + N-acetyl-beta-muramate 6-phosphate + ADP | intracellular | 2.7.1.170 | MetaCyc_GJV8_504_MONOMER | -
MNXR11325_i | H(+) + GMP(3-) + adenosylcobalamin 5'-phosphate <-> adenosylcobinamide-GDP + alpha-ribazole 5'-phosphate(2-) | intracellular | 2.7.8.26 | MetaCyc_GJV8_1313_MONOMER | -
MNXR24324_i | AMP + RNase II substrate with no poly-A tail <-> RNase II poly-A substrate mRNA | intracellular | 3.1.13.1 | MetaCyc_GJV8_4307_MONOMER or MetaCyc_GJV8_2233_MONOMER or MetaCyc_GJV8_2822_MONOMER | -
MNXR20028_i | a 3'-terminal unsaturated sugar + a 5'-phosphopolynucleotide <-> a DNA containing abasic site | intracellular | 4.2.99.18 | MetaCyc_GJV8_2229_MONOMER | -
MNXR21330_i | H2O + 4-coumaroyl-CoA <-> 3-(4-hydroxyphenyl)-3-hydroxy-propionyl-CoA | intracellular | 4.2.1.17 | MetaCyc_GJV8_3778_MONOMER or MetaCyc_GJV8_3779_MONOMER or MetaCyc_GJV8_4188_MONOMER or MetaCyc_GJV8_4189_MONOMER | -
MNXR19648_i | an AP(apurinic or apyrimidinic) site created by glycosylic bond cleavage <-> AP site removed from DNA | intracellular | 3.1.21.2 | MetaCyc_GJV8_462_MONOMER | -
MNXR20038_i | a protein with correct disulfide bonds <-> a protein with incorrect disulfide bonds | intracellular | 5.3.4.1 | MetaCyc_GJV8_3254_MONOMER | -
MNXR48354_i | a tRNA pseudouridine38-40 <-> a tRNA uridine38-40 | intracellular | 5.4.99.12 | MetaCyc_GJV8_2296_MONOMER or MetaCyc_GJV8_2457_MONOMER or MetaCyc_GJV8_2574_MONOMER or MetaCyc_GJV8_2687_MONOMER or MetaCyc_GJV8_2815_MONOMER | -
MNXR37580_i | H2O + chitin <-> N,N'-diacetylchitobiose | intracellular | 3.2.1.- | MetaCyc_GJV8_3248_MONOMER | -
MNXR19125_i: N,N'-diacetylchitobiose:phosphate N-acetyl-D-glucosaminyltransferase | N,N'-diacetylchitobiose + phosphate <-> N-acetyl-D-glucosamine + N-acetyl-alpha-D-glucosamine 1-phosphate(2-) | intracellular | 2.4.1.280, 2.4.1.- | MetaCyc_GJV8_2611_MONOMER | -
MNXR62645_i | H2O + beta-D-GlcpNAc-(1->4)-beta-D-GlcpNAc-(1->4)-beta-D-GlcpNAc <-> N-acetyl-D-glucosamine + N,N'-diacetylchitobiose | intracellular | 3.2.1.52 | MetaCyc_GJV8_505_MONOMER or MetaCyc_GJV8_1749_MONOMER or MetaCyc_GJV8_2610_MONOMER | -
MNXR62643_i | H2O + chitodextrin <-> N,N'-diacetylchitobiose | intracellular | 3.2.1.14 | MetaCyc_GJV8_3248_MONOMER or MetaCyc_GJV8_4090_MONOMER | -
MNXR62646_i | 2-ammonio-2-deoxy-D-glucopyranose 6-phosphate(1-) + 2-ammonio-2-deoxy-D-glucopyranose <-> β-D-glucosaminyl-(1->4)-β-D-glucosamine-6-phosphate + H2O | intracellular | 3.2.1.- | - | -
MNXR20666_i | H2O + a protein-L-tyrosine phosphate <-> a [protein]-L-tyrosine + phosphate | intracellular | 3.1.3.48 | MetaCyc_GJV8_1406_MONOMER or MetaCyc_GJV8_2186_MONOMER | -
MNXR24217_i | a peptidoglycan polymer <-> a peptidoglycan polymer with GlcNAc end + a peptidoglycan polymer with 1,6-anhydromuropeptide end | intracellular | 3.2.1.- | MetaCyc_GJV8_510_MONOMER or MetaCyc_GJV8_838_MONOMER or MetaCyc_GJV8_2431_MONOMER or MetaCyc_GJV8_2502_MONOMER or MetaCyc_GJV8_2750_MONOMER | -
MNXR21745_i | a 23S rRNA pseudouridine955/2504/2580 <-> a 23S rRNA uridine955/2504/2580 | intracellular | 5.4.99.24 | MetaCyc_GJV8_517_MONOMER or MetaCyc_GJV8_727_MONOMER or MetaCyc_GJV8_2183_MONOMER | -
MNXR9196_i | a 16S rRNA pseudouridine516 <-> a 16S rRNA uridine516 | intracellular | 5.4.99.19 | MetaCyc_GJV8_1217_MONOMER | -
RXN-14026 | CMP + H2O <-> cytidine + phosphate | intracellular | - | MetaCyc_GJV8_4070_MONOMER or MetaCyc_GJV8_725_MONOMER or MetaCyc_GJV8_891_MONOMER or MetaCyc_GJV8_1211_MONOMER | -
MNXR2316_i | (6R)-5,10-methenyltetrahydrofolate + ADP + phosphate <-> (6S)-5-formyltetrahydrofolate(2-) + ATP | intracellular | 6.3.3.2 | MetaCyc_GJV8_2717_MONOMER | -
MNXR24216_i | 3-methyladenine + a DNA containing a purinic site <-> a DNA with alkylated adenine + H2O | intracellular | 3.2.2.20 | MetaCyc_GJV8_1194_MONOMER | -
MNXR58824_i | H(+) + D-glycero-beta-D-manno-heptose 1,7-bisphosphate + ADP <-> D-glycero-D-manno-heptose 7-phosphate + ATP | intracellular | 2.7.1.167 | MetaCyc_GJV8_395_MONOMER | -
MNXR19002_i: D-glycero-beta-D-manno-heptose-7-phosphate aldose-ketose-isomerase | sedoheptulose 7-phosphate(2-) <-> D-glycero-D-manno-heptose 7-phosphate | intracellular | 5.3.1.28 | MetaCyc_GJV8_415_MONOMER or MetaCyc_GJV8_2423_MONOMER | -
MNXR61712_i | an N-acetyl-β-D-hexosaminide + H2O <-> an N-acetyl-β-D-hexosamine + A | intracellular | 3.2.1.52 | MetaCyc_GJV8_505_MONOMER or MetaCyc_GJV8_1749_MONOMER or MetaCyc_GJV8_2610_MONOMER | -
MNXR61702_i | A + alpha-D-mannose <-> H2O + alpha-D-mannoside | intracellular | 3.2.1.24 | MetaCyc_GJV8_1864_MONOMER | -
MNXR62415_i | H2O + an N-acetyl-D-galactosalaminyl-[glycoprotein] <-> Polysaccharide + N-acetyl-beta-D-galactosamine | intracellular | 3.2.1.52 | MetaCyc_GJV8_505_MONOMER or MetaCyc_GJV8_1749_MONOMER or MetaCyc_GJV8_2610_MONOMER | -
MNXR21971_i | N-acetyl-beta-D-galactosamine + 5-dehydro-4-deoxy-D-glucuronate <-> 4-deoxy-beta-D-gluc-4-enuronosyl-(1->3)-N-acetyl-D-galactosamine + H2O | intracellular | 3.2.1.179 | MetaCyc_GJV8_4868_MONOMER | -
MNXR15342_i: 4-Deoxy-beta-D-gluc-4-enuronosyl-(1,3)-N-acetyl-D-galactosamine-4-sulfate 4-sulfohydrolase | H2O + 2-acetamido-2-deoxy-3-O-(4-deoxy-alpha-L-threo-hex-4-enopyranosyluronate)-4-O-sulfonato-D-galactopyranose(2-) <-> H(+) + 4-deoxy-beta-D-gluc-4-enuronosyl-(1->3)-N-acetyl-D-galactosamine + sulfate | intracellular | 3.1.6.9 | - | -
MNXR15343_i: 4-Deoxy-beta-D-gluc-4-enuronosyl-(1,3)-N-acetyl-D-galactosamine-6-sulfate 6-sulfohydrolase | H2O + 2-acetamido-2-deoxy-3-O-(4-deoxy-alpha-L-threo-hex-4-enopyranosyluronate)-6-O-sulfonato-D-galactopyranose(2-) <-> H(+) + 4-deoxy-beta-D-gluc-4-enuronosyl-(1->3)-N-acetyl-D-galactosamine + sulfate | intracellular | 3.1.6.10 | - | -
MNXR38070_i | H2O + 3-β-hydroxyandrost-5-en-17-one 3-sulfate <-> 3 H(+) + dehydroepiandrosterone + sulfate | intracellular | 3.1.6.2 | MetaCyc_GJV8_3872_MONOMER or MetaCyc_GJV8_4881_MONOMER or MetaCyc_GJV8_4882_MONOMER or MetaCyc_GJV8_4912_MONOMER | -
MNXR63873_i | single-stranded DNA <-> a short RNA Segment | intracellular | 2.7.7.- | MetaCyc_GJV8_376_MONOMER | -
MNXR20567_i | H(+) + N-acetyl-D-glucosamine 6-phosphate + ADP <-> N-acetyl-beta-D-glucosamine + ATP | intracellular | 2.7.1.59 | MetaCyc_GJV8_1470_MONOMER or MetaCyc_GJV8_2609_MONOMER | -
MNXR19472_i | beta-D-Galp-(1->3)-D-GlcpNAc + phosphate <-> N-acetyl-beta-D-glucosamine + alpha-D-galactose 1-phosphate(2-) | intracellular | 2.4.1.211 | MetaCyc_GJV8_4867_MONOMER | -
MNXR20329_i | H2O + polyphosphates <-> an oligophosphate | intracellular | 3.6.1.10 | MetaCyc_GJV8_2686_MONOMER | -
MNXR9199_i | a pseudouridine2605 in 23S rRNA <-> a 23S rRNA uridine2605 | intracellular | 5.4.99.22 | MetaCyc_GJV8_517_MONOMER or MetaCyc_GJV8_727_MONOMER or MetaCyc_GJV8_2085_MONOMER | -
MNXR24194_i | a DNA segment <-> a DNA segment in reverse orientation | intracellular | 5.99.1.- | MetaCyc_GJV8_1984_MONOMER or MetaCyc_GJV8_2382_MONOMER or MetaCyc_GJV8_2680_MONOMER | -
MNXR15580_i: (S)-4-Hydroxymandelate racemase | (S)-4-hydroxymandelate <-> (R)-4-hydroxymandelate | intracellular | 5.1.2.2 | MetaCyc_GJV8_1911_MONOMER | -
MNXR37040_i: beta-Lactamhydrolase | beta-lactam + H2O <-> a substituted β-amino acid | intracellular | 3.5.2.6 | MetaCyc_GJV8_4497_MONOMER or MetaCyc_GJV8_2066_MONOMER | -
MNXR965_i: Adenosine 3',5'-bisphosphate 3'-phosphohydrolase | H2O + adenosine 3',5'-bisphosphate <-> AMP + phosphate | intracellular | 3.1.3.7 | MetaCyc_GJV8_145_MONOMER | -
MNXR24190_i | a 3' half-tRNA molecule with a hydroxyl on its 5' end <-> a ligated tRNA | intracellular | 6.5.1.- | MetaCyc_GJV8_4164_MONOMER | -
MNXR62124_i | (S)-4,5-dihydroxypentane-2,3-dione <-> (2R,4S)-2-methyl-2,4-dihydroxydihydrofuran-3-one | intracellular | - | - | -
MNXR62125_i | H2O + (2R,4S)-2-methyl-2,4-dihydroxydihydrofuran-3-one <-> (2R,4S)-2-methyltetrahydrofuran-2,3,3,4-tetrol | intracellular | - | - | -
MNXR20792_i | (S)-4,5-dihydroxypentane-2,3-dione <-> (2S,4S)-2-methyl-2,4-dihydroxydihydrofuran-3-one | intracellular | - | - | -
MNXR20794_i | H2O + (2S,4S)-2-methyl-2,4-dihydroxydihydrofuran-3-one <-> (2S,4S)-2-methyl-2,3,3,4-tetrahydroxytetrahydrofuran | intracellular | - | - | -
MNXR20795_i | tetrahydroxoborate(1-) + (2S,4S)-2-methyl-2,3,3,4-tetrahydroxytetrahydrofuran <-> (2S,4S)-2-methyl-2,3,3,4-tetrahydroxytetrahydrofuran-borate + 2 H2O | intracellular | - | - | -
MNXR20475_i | H(+) + a kanamycin-3-phosphate + ADP <-> kanamycins + ATP | intracellular | 2.7.1.95 | MetaCyc_GJV8_1898_MONOMER | -
MNXR61838_i | ATP + double-stranded DNA <-> a negatively supercoiled DNA + ADP + phosphate | intracellular | 5.99.1.3 | MetaCyc_GJV8_15_MONOMER or MetaCyc_GJV8_2060_MONOMER | -
MNXR20040_i | a negatively supercoiled DNA <-> a relaxed DNA | intracellular | 5.99.1.2 | MetaCyc_GJV8_401_MONOMER or MetaCyc_GJV8_402_MONOMER or MetaCyc_GJV8_2263_MONOMER | -
MNXR56026_i | H(+) + UDP-N-acetylmuramoyl-L-alanyl-D-gamma-glutamyl-meso-2,6-diaminoheptanedioate(4-) + ADP + phosphate <-> ATP + UDP-N-acetyl-alpha-D-muramate + L-Ala-D-Glu-meso-A2pm | intracellular | 6.3.2.- | MetaCyc_GJV8_320_MONOMER | -
MNXR9339_i | H2O + adenosylcobalamin 5'-phosphate <-> adenosylcobalamin + phosphate | intracellular | 3.1.3.73 | - | -
MNXR62101_i | 3 H(+) + flavin mononucleotide + 2 cob(I)yrinate a,c-diamide <-> FMNH2 + 2 cob(II)yrinic acid a,c diamide(4-) | intracellular | 1.16.8.1 | MetaCyc_GJV8_798_MONOMER | -
MNXR3428_i: 2-O-(6-phospho-alpha-D-mannosyl)-D-glycerate 6-phosphomannohydrolase | H2O + 2-O-(6-phospho-alpha-D-mannosyl)-D-glycerate <-> D-glycerate + D-mannopyranose 6-phosphate(2-) | intracellular | 3.2.1.170 | MetaCyc_GJV8_1864_MONOMER | -
MNXR61689_i | H2O + chitin <-> chitodextrin | intracellular | 3.2.1.14 | MetaCyc_GJV8_3248_MONOMER or MetaCyc_GJV8_4090_MONOMER | -
MNXR62644_i | H2O + chitodextrin <-> beta-D-GlcpNAc-(1->4)-beta-D-GlcpNAc-(1->4)-beta-D-GlcpNAc | intracellular | 3.2.1.14 | MetaCyc_GJV8_3248_MONOMER or MetaCyc_GJV8_4090_MONOMER | -
MNXR24206_i | an insertion sequence element IS30 <-> an insertion sequence IS30 with integrated transposon | intracellular | 2.7.7.- | MetaCyc_GJV8_4242_MONOMER or MetaCyc_GJV8_4246_MONOMER or MetaCyc_GJV8_1880_MONOMER or MetaCyc_GJV8_1881_MONOMER or MetaCyc_GJV8_1882_MONOMER or MetaCyc_GJV8_1895_MONOMER or MetaCyc_GJV8_1923_MONOMER or MetaCyc_GJV8_1950_MONOMER or MetaCyc_GJV8_1951_MONOMER | -
MNXR49556_i | an epoxyqueuosine34 in tRNA <-> queuosine at position 34 of a tRNA | intracellular | - | MetaCyc_GJV8_2949_MONOMER | -
MNXR24195_i | 2 H(+) + N-ethylmaleimide <-> N-ethylsuccinimide | intracellular | 1.-.-.- | MetaCyc_GJV8_1849_MONOMER | -
MNXR56429_i | H(+) + serine zwitterion + phosphate <-> H(+) + O-phosphonatooxyserine(2-) + H2O | intracellular | 3.1.3.3 | MetaCyc_GJV8_2553_MONOMER | -
MNXR26670_i | L-alanyl-D-glutamate + meso-2,6-diaminopimelic acid dizwitterion <-> L-alanyl-gamma-D-glutamyl-meso-diaminopimelate + H2O | intracellular | - | MetaCyc_GJV8_4934_MONOMER | -
MNXR61714_i | H2O + a (1->5)-α-L-arabinan oligosaccharide <-> beta-L-arabinofuranose | intracellular | 3.2.1.55 | MetaCyc_GJV8_4894_MONOMER | -
MNXR62122_i | H(+) + L-xylulose 5-phosphate(2-) + ADP <-> L(or D)-ribulose + ATP | intracellular | 2.7.1.16 | MetaCyc_GJV8_4889_MONOMER | -
MNXR19655_i | DNA combined with exogenous DNA to form a recombinational junction <-> resolution of recombinational junction formation of two intact strands | intracellular | 3.1.22.4 | MetaCyc_GJV8_1019_MONOMER | -
MNXR5448_i | H(+) + ADP + L-ribulose 5-phosphate(2-) <-> ATP + L-ribulose | intracellular | 2.7.1.16 | - | -
MNXR5440_i | L-ribulose <-> L-arabinopyranose | intracellular | 5.3.1.4 | MetaCyc_GJV8_4891_MONOMER | -
MNXR63859_i | double-stranded DNA <-> a 5'-phosphooligonucleotide | intracellular | 3.1.11.5 | MetaCyc_GJV8_2505_MONOMER or MetaCyc_GJV8_2506_MONOMER or MetaCyc_GJV8_2507_MONOMER | -
MNXR20884_i | H(+) + 2-oxo-2H-pyran-4,6-dicarboxylate + Cl(-) <-> 6-chloro-2-hydroxy-4-carboxymuconate-6-semialdehyde | intracellular | - | - | -
MNXR9281_i: benzoyl-CoA:benzyl alcohol O-benzoyltransferase | CoA + benzyl benzoate <-> benzoyl-CoA + benzyl alcohol | intracellular | 2.3.1.196 | - | -
MNXR9766_i | H2O + benzoyl-CoA <-> H(+) + CoA + benzoate | intracellular | 3.1.2.23 | - | -
MNXR21353_i | H2O + benzyl benzoate <-> H(+) + benzoate + benzyl alcohol | intracellular | - | - | -
MNXR22022_i | H2O + benzyl-6-hydroxy-2-cyclohexene-on-oyl <-> H(+) + benzyl alcohol + 6-hydroxy-2-cyclohexen-one-carboxylate | intracellular | 3.1.1.1 | MetaCyc_GJV8_1407_MONOMER | -
MNXR22021_i | H2O + salicyl-6-hydroxy-2-cyclohexene-on-oyl <-> H(+) + salicyl alcohol + 6-hydroxy-2-cyclohexen-one-carboxylate | intracellular | 3.1.1.1 | MetaCyc_GJV8_1407_MONOMER | -
MNXR9190_i | a tRNA pseudouridine55 <-> a tRNA uridine55 | intracellular | 5.4.99.25 | MetaCyc_GJV8_2457_MONOMER | -
MNXR9191_i | a tRNA pseudouridine65 <-> a tRNA uridine65 | intracellular | 5.4.99.26 | MetaCyc_GJV8_2457_MONOMER | -
MNXR9192_i | a tRNA pseudouridine13 <-> a tRNA uridine13 | intracellular | 5.4.99.27 | MetaCyc_GJV8_2457_MONOMER | -
MNXR9193_i | a tRNA pseudouridine32 <-> a tRNA uridine32 | intracellular | 5.4.99.28 | MetaCyc_GJV8_727_MONOMER or MetaCyc_GJV8_2457_MONOMER | -
MNXR17944_i: D-ribose pyranase | beta-D-ribopyranose <-> beta-D-ribose | intracellular | 5.-.-.-, 5.4.99.-, 5.5.1.n1 | MetaCyc_GJV8_3855_MONOMER | -
MNXR20037_i | a cis-Δ3-decenoyl-[acp] <-> a trans-Δ2-decenoyl-[acp] | intracellular | 5.3.3.14 | - | -
MNXR63637_i | H(+) + an aminated amine donor + vanillin <-> vanillylamine + a deaminated amine donor | intracellular | 2.6.1.- | MetaCyc_GJV8_921_MONOMER | -
MNXR49662_i | cellodextrin <-> cellulose + H2O | intracellular | 3.2.1.4 | MetaCyc_GJV8_3469_MONOMER or MetaCyc_GJV8_3514_MONOMER or MetaCyc_GJV8_3795_MONOMER or MetaCyc_GJV8_4516_MONOMER or MetaCyc_GJV8_917_MONOMER | -
MNXR63918_i | H2O + 3-trans,5-cis-tetradecadienoyl-CoA <-> H(+) + CoA + 3-trans,5-cis-tetradecadienoate | intracellular | 3.1.2.- | MetaCyc_GJV8_912_MONOMER | -
MNXR62778_i | H(+) + H2O + N-methylmyosmine <-> H(+) + pseudooxynicotine | intracellular | - | - | -
MNXR62109_i | H(+) + 5-dehydro-2-deoxy-D-gluconate <-> H(+) + 3D-3,5/4-trihydroxycyclohexane-1,2-dione + H2O | intracellular | 3.7.1.- | - | -
MNXR56795_i | H(+) + 3D-3,5/4-trihydroxycyclohexane-1,2-dione + H2O <-> 2D-2,3,5/4,6-pentahydroxycyclohexanone | intracellular | 4.2.1.44 | MetaCyc_GJV8_4336_MONOMER | -
MNXR61929_i | cyclobutadipyrimidine <-> DNA-Adjacent-Pyrimidines | intracellular | 4.1.99.3 | MetaCyc_GJV8_4734_MONOMER | -
MNXR61979_i | holocytochrome c <-> an apo c-type cytochrome + heme b | intracellular | 4.4.1.17 | MetaCyc_GJV8_2322_MONOMER | -
MNXR63919_i | 3-trans,5-cis-tetradecadienoyl-CoA <-> 2-trans,5-cis-tetradecadienoyl-CoA | intracellular | - | - | -
MNXR24269_i | H2O + 2-trans,5-cis-tetradecadienoyl-CoA <-> 3-hydroxy-5-cis-tetradecenoyl-CoA | intracellular | - | MetaCyc_GJV8_3778_MONOMER or MetaCyc_GJV8_3779_MONOMER or MetaCyc_GJV8_4188_MONOMER or MetaCyc_GJV8_4189_MONOMER | -
MNXR21669_i | H2O + 5-chloro-4-hydroxy-2-oxopentanoate <-> 5-chloro-5-deoxy-D-ribonate | intracellular | 4.2.1.- | MetaCyc_GJV8_3193_MONOMER | -
MNXR9197_i | a 23S rRNA pseudouridine2457 <-> a 23S rRNA uridine2457 | intracellular | 5.4.99.20 | MetaCyc_GJV8_517_MONOMER or MetaCyc_GJV8_727_MONOMER | -
MNXR63871_i | ADP + single-stranded DNA + phosphate <-> a supercoiled duplex DNA + ATP | intracellular | - | MetaCyc_GJV8_158_MONOMER or MetaCyc_GJV8_979_MONOMER or MetaCyc_GJV8_2475_MONOMER or MetaCyc_GJV8_2872_MONOMER or MetaCyc_GJV8_3132_MONOMER | -
MNXR9198_i | a 23S rRNA pseudouridine2604 <-> a uridine2604 in 23S rRNA | intracellular | 5.4.99.21 | MetaCyc_GJV8_517_MONOMER or MetaCyc_GJV8_727_MONOMER | -
MNXR21744_i | a 23S rRNA pseudouridine1911/1915/1917 <-> a 23S rRNA uridine1911/1915/1917 | intracellular | 5.4.99.23 | MetaCyc_GJV8_517_MONOMER or MetaCyc_GJV8_727_MONOMER | -
MNXR62606_i | H2O + Asn-tRNA(Asn) <-> 2 H(+) + L-asparagine zwitterion + tRNA(Asn) | intracellular | 3.1.1.29 | MetaCyc_GJV8_715_MONOMER | -
MNXR19906_i | cleaved repressor LexA <-> repressor LexA | intracellular | 3.4.21.88 | MetaCyc_GJV8_3074_MONOMER | -
MNXR62102_i | ATP + cob(I)yrinate a,c-diamide <-> adenosylcob(III)yrinate a,c-diamide + triphosphate(4-) | intracellular | 2.5.1.17 | MetaCyc_GJV8_3552_MONOMER | -
MNXR62091_i | 2 H(+) + (E)-cinnamoyl-CoA(4-) <-> 3-phenylpropionyl-CoA | intracellular | - | - | -
MNXR49336_i | peptidylproline (ω = 180) <-> peptidylproline (ω = 0) | intracellular | 5.2.1.8 | MetaCyc_GJV8_3226_MONOMER or MetaCyc_GJV8_4450_MONOMER or MetaCyc_GJV8_4546_MONOMER or MetaCyc_GJV8_295_MONOMER or MetaCyc_GJV8_342_MONOMER or MetaCyc_GJV8_496_MONOMER or MetaCyc_GJV8_886_MONOMER or MetaCyc_GJV8_2489_MONOMER or MetaCyc_GJV8_2913_MONOMER or MetaCyc_GJV8_2917_MONOMER or MetaCyc_GJV8_3032_MONOMER | -
MNXR62919_i | H2O + phosphatidylglycerophosphate (1-octadecenoyl(9Z), 2-palmitoyl) <-> phosphate + 1-18:1-2-16:0-phosphatidylglycerol | intracellular | 3.1.3.27 | MetaCyc_GJV8_3292_MONOMER or MetaCyc_GJV8_650_MONOMER | -
BIOMASS_REACTION | glycine + L-tyrosine zwitterion + L-aspartate(1-) + L-lysinium(1+) + L-threonine zwitterion + L-isoleucine zwitterion + L-leucine zwitterion + L-valine zwitterion + L-argininium(1+) + L-asparagine zwitterion + glutamate(1-) + L-glutamine zwitterion + L-proline + L-histidine zwitterion + L-alanine zwitterion + L-serine + L-cysteine zwitterion + L-methionine zwitterion + L-phenylalanine + L-tryptophan zwitterion + AMP + GMP(3-) + CMP + UMP(2-) + dAMP + dGMP(2-) + dCMP(2-) + dTMP + glycogen + ATP -> ADP + phosphate + biomass | biomass | - | - | -
MNXR59120_i: Phosphoprotein phosphohydrolase | H2O + a phosphoprotein <-> protein polypeptide chain + phosphate | intracellular | 3.1.3.16 | MetaCyc_GJV8_1406_MONOMER | -
MNXR61880_i | protein polypeptide chain + Arg-tRNA(Arg) <-> tRNA(Arg) + a [protein]-L-arginine | intracellular | 2.3.2.8 | MetaCyc_GJV8_988_MONOMER | -
MNXR59119_i: ATP:protein phosphotransferase | ATP + protein polypeptide chain <-> a phosphoprotein + ADP | intracellular | 2.7.1.13, 2.7.11.1, 2.7.11.10, 2.7.11.11, 2.7.11.12, 2.7.11.13, 2.7.11.17, 2.7.11.21, 2.7.11.22, 2.7.11.24, 2.7.11.25, 2.7.11.30, 2.7.11.8, 2.7.11.9, 2.7.12.1, 2.7.12.2 | MetaCyc_GJV8_3798_MONOMER or MetaCyc_GJV8_4207_MONOMER or MetaCyc_GJV8_3186_MONOMER | -
MNXR21970_i | H2O + 2-acetamido-2-deoxy-3-O-(4-deoxy-alpha-L-threo-hex-4-enopyranosyluronate)-6-O-sulfonato-D-galactopyranose(2-) <-> N-acetyl-beta-D-galactosamine 6-sulfate + 5-dehydro-4-deoxy-D-glucuronate | intracellular | 3.2.1.180 | MetaCyc_GJV8_4868_MONOMER | -
MNXR36972_i | 2-acetamido-2-deoxy-3-O-(4-deoxy-alpha-L-threo-hex-4-enopyranosyluronate)-4-O-sulfonato-D-galactopyranose(2-) <-> dermatan sulfate | intracellular | 4.2.2.19, 4.2.2.20 | - | -
MNXR37431_i | 2-acetamido-2-deoxy-3-O-(4-deoxy-alpha-L-threo-hex-4-enopyranosyluronate)-4-O-sulfonato-D-galactopyranose(2-) + dermatan sulfate <-> dermatan sulfate | intracellular | 4.2.2.21 | - | -
MNXR62405_i | chondroitin 6'-sulfate <-> 2-acetamido-2-deoxy-3-O-(4-deoxy-alpha-L-threo-hex-4-enopyranosyluronate)-6-O-sulfonato-D-galactopyranose(2-) | intracellular | 4.2.2.20, 4.2.2.5 | MetaCyc_GJV8_4866_MONOMER | -
MNXR62413_i | chondroitin 6'-sulfate <-> 2-acetamido-2-deoxy-3-O-(4-deoxy-alpha-L-threo-hex-4-enopyranosyluronate)-6-O-sulfonato-D-galactopyranose(2-) + chondroitin 6'-sulfate | intracellular | 4.2.2.21 | - | -
MNXR36974_i | chondroitin 4'-sulfate <-> 2-acetamido-2-deoxy-3-O-(4-deoxy-alpha-L-threo-hex-4-enopyranosyluronate)-4-O-sulfonato-D-galactopyranose(2-) + chondroitin 4'-sulfate | intracellular | 4.2.2.21 | - | -
MNXR36973_i | chondroitin 4'-sulfate <-> 2-acetamido-2-deoxy-3-O-(4-deoxy-alpha-L-threo-hex-4-enopyranosyluronate)-4-O-sulfonato-D-galactopyranose(2-) | intracellular | 4.2.2.20, 4.2.2.5 | MetaCyc_GJV8_4866_MONOMER | -
MNXR20651_i | ATP + long chain polyphosphate <-> long chain polyphosphate + ADP | intracellular | 2.7.4.1 | MetaCyc_GJV8_543_MONOMER | -
MNXR20341_i | H2O + long chain polyphosphate <-> long chain polyphosphate + phosphate | intracellular | 3.6.1.11 | MetaCyc_GJV8_542_MONOMER | -
MNXR19827_i | polypeptide <-> 2 polypeptide | intracellular | 3.4.11.-, 3.4.11.2, 3.4.21.- | MetaCyc_GJV8_4777_MONOMER or MetaCyc_GJV8_1564_MONOMER | -